One subsystem of EMBL GEMs Marinobacter antarcticus CGMCC 1 10835, a genome-scale metabolic model of Marinobacter antarcticus CGMCC 1 10835: 16 reactions and 7 genes.
The model file names no subsystems; reactions are grouped by the subsystem or pathway that their identifiers have in BiGG, VMH, KEGG or MetaCyc, so a group may be only a fragment of its pathway.

1. Lysine oxygenase, EC 1.13.12.2
   L-Lysine + O2 → CO2 + H+ + H2O + 5-Aminopentanamide  (cytosol)
   Genes: WP_072798388.1

2. APENTAMAH, EC 3.5.1.30
   H2O + 5-Aminopentanamide → 5-Aminopentanoate + Ammonia  (cytosol)

3. 5-aminopentanoate:2-oxoglutarate aminotransferase, EC 2.6.1.48
   2-Oxoglutarate + 5-Aminopentanoate ⇌ L-Glutamate + 5-Oxopentanoate  (cytosol)

4. 2 aminoadipate transaminase, EC 2.6.1.39
   L-Glutamate + 2 Oxoadipate ⇌ 2-Oxoglutarate + L 2 Aminoadipate  (cytosol)

5. D Lysine2 oxoglutarate aminotransferase
   2-Oxoglutarate + D-Lysine ⇌ D-Glutamate + 6-Amino-2-oxohexanoate  (cytosol)

6. PPD2CSPp spontaneous cyclization reaction
   6-Amino-2-oxohexanoate ⇌ H2O + Delta1-Piperideine-2-carboxylate  (cytosol)

7. L PipecolateNADP 2 oxidoreductase, EC 1.5.1.21
   H+ + NADPH + Delta1-Piperideine-2-carboxylate → NADP+ + L-Pipecolate  (cytosol)

8. L Pipecolateoxygen 1 6 oxidoreductase, EC 1.5.3.7
   O2 + L-Pipecolate → H+ + Hydrogen peroxide + 2,3,4,5-Tetrahydropyridine-2-carboxylate  (cytosol)

9. AAPSAS, EC 1.2.1.31, 1.4.1.18
   H+ + H2O + 2,3,4,5-Tetrahydropyridine-2-carboxylate ⇌ L 2 Aminoadipate 6 semialdehyde  (cytosol)

10. L-aminoadipate-semialdehyde dehydrogenase (NADH), EC 1.2.1.31
   H2O + NAD+ + L 2 Aminoadipate 6 semialdehyde → 2 H+ + NADH + L 2 Aminoadipate  (cytosol)

11. Glutarate-semialdehyde:NAD+ oxidoreductase, EC 1.2.1.20
   H2O + NAD+ + 5-Oxopentanoate → 2 H+ + NADH + Glutarate  (cytosol)
   Genes: WP_072796866.1 or WP_072798124.1

12. Glutaryl-CoA synthetase, EC 6.2.1.6
   ATP + CoA + Glutarate → ADP + Phosphate + Glutaryl-CoA  (cytosol)
   Genes: WP_072798266.1

13. Glutaryl-CoA dehydrogenase (citosol), EC 1.3.99.7
   FAD + H+ + Glutaryl-CoA → Crotonoyl-CoA + CO2 + FADH2  (cytosol)
   Genes: WP_072794960.1

14. Lysine racemase, EC 5.1.1.9
   L-Lysine ⇌ D-Lysine  (cytosol)

15. 2 Oxoadipatelipoamde 2 oxidoreductase decarboxylating and acceptor succinylating, EC 1.2.4.2
   H+ + 2 Oxoadipate + Lipoamide → CO2 + S-Glutaryldihydrolipoamide  (cytosol)
   Genes: WP_072798261.1

16. Glutaryl CoAdihydrolipoamide S succinyltransferase, EC 2.3.1.61
   CoA + S-Glutaryldihydrolipoamide → Dihydrolipoamide + Glutaryl-CoA  (cytosol)
   Genes: WP_072798259.1

Subsystem: Lysine metabolism